Cobalamin transport and metabolism - Geobacter benzoatilyticus
KEGG pathway gbz04980
Organism: Geobacter benzoatilyticus (Prokaryotes > Bacteria > Thermodesulfobacteriota > Geobacter)
The steps and any description are KEGG's general ones. This genome's genes are matched to them by orthology.
Class: Organismal Systems > Digestive system

## Interactions and regulation (reference wiring, genes placed by orthology)
- Key: -> activation, -| inhibition, => induced expression, =| repressed expression, --- binding, -+- dissociation, ..> indirect effect, -/- lost interaction, ... state change.
- Cobamide coenzyme --- meaB

## Genes
- meaB (JZM60_13820): methylmalonyl Co-A mutase-associated GTPase MeaB [K07588; EC 3.6.5.-]
- JZM60_08370: homocysteine S-methyltransferase family protein [K00548; EC 2.1.1.13]
